Pentose phosphate pathway in Nonomuraea polychroma

Class: Carbohydrate degradation. Proteins placed by automatic annotation (unreviewed entries).

Sub-pathway: D-glyceraldehyde 3-phosphate and beta-D-fructose 6-phosphate from D-ribose 5-phosphate and D-xylulose 5-phosphate (non-oxidative stage)
Step 2 of 3: transaldolase (EC 2.2.1.2). Genes: tal (EDD27_4863, A0A438M946)
  D-sedoheptulose 7-phosphate + D-glyceraldehyde 3-phosphate = D-erythrose 4-phosphate + beta-D-fructose 6-phosphate [RHEA:17053]

Sub-pathway: D-ribulose 5-phosphate from D-glucose 6-phosphate (oxidative stage)
Step 1 of 3: glucose-6-phosphate dehydrogenase (NADP(+)) (EC 1.1.1.49); glucose-6-phosphate dehydrogenase [NAD(P)(+)] (EC 1.1.1.363). Genes: zwf (EDD27_2628, A0A438M349), zwf (EDD27_4865, A0A438M951)
  D-glucose 6-phosphate + NADP(+) = 6-phospho-D-glucono-1,5-lactone + NADPH + H(+) [RHEA:15841]
Step 2 of 3: 6-phosphogluconolactonase (EC 3.1.1.31). Genes: pgl (EDD27_4867, A0A438M975)
  6-phospho-D-glucono-1,5-lactone + H2O = 6-phospho-D-gluconate + H(+) [RHEA:12556]
Step 3 of 3: phosphogluconate dehydrogenase (NADP(+)-dependent, decarboxylating) (EC 1.1.1.44). Genes: EDD27_2955 (A0A438M3Z7)
  6-phospho-D-gluconate + NADP(+) = D-ribulose 5-phosphate + CO2 + NADPH [RHEA:10116]
